CDP-diacylglycerol biosynthesis in Haplochromis burtoni

Class: Phospholipid metabolism. Proteins placed by automatic annotation (unreviewed entries).

Sub-pathway: CDP-diacylglycerol from sn-glycerol 3-phosphate
Step 1 of 3: glycerol-3-phosphate 1-O-acyltransferase (EC 2.3.1.15). Genes: ENSHBUG00000015634.1 (A0A3Q2WVT1)
  sn-glycerol 3-phosphate + an acyl-CoA = a 1-acyl-sn-glycero-3-phosphate + CoA [RHEA:15325]
  sn-glycerol 3-phosphate + hexadecanoyl-CoA = 1-hexadecanoyl-sn-glycero-3-phosphate + CoA [RHEA:35723]
  sn-glycerol 3-phosphate + (9Z)-octadecenoyl-CoA = 1-(9Z-octadecenoyl)-sn-glycero-3-phosphate + CoA [RHEA:37199]
  dodecanoyl-CoA + sn-glycerol 3-phosphate = 1-dodecanoyl-sn-glycerol 3-phosphate + CoA [RHEA:35727]
  (9Z,12Z)-octadecadienoyl-CoA + sn-glycerol 3-phosphate = 1-(9Z,12Z)-octadecadienoyl-sn-glycero-3-phosphate + CoA [RHEA:37203]
  sn-glycerol 3-phosphate + octadecanoyl-CoA = 1-octadecanoyl-sn-glycero-3-phosphate + CoA [RHEA:37195]
  1-acyl-sn-glycero-3-phospho-(1'-sn-glycerol) + an acyl-CoA = a 1,2-diacyl-sn-glycero-3-phospho-(1'-sn-glycerol) + CoA [RHEA:33203]
Step 1 of 3: glycerol-3-phosphate 1-O-acyltransferase (EC 2.3.1.15). Genes: ENSHBUG00000015634.1 (A0A3Q2VYR4)
  sn-glycerol 3-phosphate + an acyl-CoA = a 1-acyl-sn-glycero-3-phosphate + CoA [RHEA:15325]
  sn-glycerol 3-phosphate + hexadecanoyl-CoA = 1-hexadecanoyl-sn-glycero-3-phosphate + CoA [RHEA:35723]
  sn-glycerol 3-phosphate + (9Z)-octadecenoyl-CoA = 1-(9Z-octadecenoyl)-sn-glycero-3-phosphate + CoA [RHEA:37199]
  (9Z,12Z)-octadecadienoyl-CoA + sn-glycerol 3-phosphate = 1-(9Z,12Z)-octadecadienoyl-sn-glycero-3-phosphate + CoA [RHEA:37203]
  dodecanoyl-CoA + sn-glycerol 3-phosphate = 1-dodecanoyl-sn-glycerol 3-phosphate + CoA [RHEA:35727]
  sn-glycerol 3-phosphate + octadecanoyl-CoA = 1-octadecanoyl-sn-glycero-3-phosphate + CoA [RHEA:37195]
  1-acyl-sn-glycero-3-phospho-(1'-sn-glycerol) + an acyl-CoA = a 1,2-diacyl-sn-glycero-3-phospho-(1'-sn-glycerol) + CoA [RHEA:33203]
Step 3 of 3: phosphatidate cytidylyltransferase (EC 2.7.7.41). Genes: ENSHBUG00000009852.1 (A0A3Q2WKS7)
  a 1,2-diacyl-sn-glycero-3-phosphate + CTP + H(+) = a CDP-1,2-diacyl-sn-glycerol + diphosphate [RHEA:16229]
Step 3 of 3: phosphatidate cytidylyltransferase (EC 2.7.7.41). Genes: ENSHBUG00000022679.1 (A0A3Q2WF85)
  a 1,2-diacyl-sn-glycero-3-phosphate + CTP + H(+) = a CDP-1,2-diacyl-sn-glycerol + diphosphate [RHEA:16229]
  1-hexadecanoyl-2-(5Z,8Z,11Z,14Z-eicosatetraenoyl)-sn-glycero-3-phosphate + CTP + H(+) = 1-hexadecanoyl-2-(5Z,8Z,11Z,14Z-eicosatetraenoyl)-sn-glycero-3-cytidine-5'-diphosphate + diphosphate [RHEA:45652]
  1-octadecanoyl-2-(4Z,7Z,10Z,13Z,16Z,19Z-docosahexaenoyl)-sn-glycero-3-phosphate + CTP + H(+) = 1-octadecanoyl-2-(4Z,7Z,10Z,13Z,16Z,19Z-docosahexaenoyl)-sn-glycero-3-cytidine-5'-diphosphate + diphosphate [RHEA:45668]
  1-octadecanoyl-2-(9Z,12Z-octadecadienoyl)-sn-glycero-3-phosphate + CTP + H(+) = 1-octadecanoyl-2-(9Z,12Z-octadecadienoyl)-sn-glycero-3-cytidine-5'-diphosphate + diphosphate [RHEA:45660]
  1-octadecanoyl-2-(9Z-octadecenoyl)-sn-glycero-3-phosphate + CTP + H(+) = 1-octadecanoyl-2-(9Z-octadecenoyl)-sn-glycero-3-cytidine-5'-diphosphate + diphosphate [RHEA:45664]
  1,2-di-(9Z,12Z-octadecadienoyl)-sn-glycero-3-phosphate + CTP + H(+) = 1,2-di-(9Z,12Z-octadecadienoyl)-sn-glycero-3-cytidine-5'-diphosphate + diphosphate [RHEA:45672]
  1,2-di-(5Z,8Z,11Z,14Z)-eicosatetraenoyl-sn-glycero-3-phosphate + CTP + H(+) = 1,2-di-(5Z,8Z,11Z,14Z-eicosatetraenoyl)-sn-glycero-3-cytidine-5'-diphosphate + diphosphate [RHEA:45656]
  1-octadecanoyl-2-(5Z,8Z,11Z,14Z-eicosatetraenoyl)-sn-glycero-3-phosphate + CTP + H(+) = 1-octadecanoyl-2-(5Z,8Z,11Z,14Z-eicosatetraenoyl)-sn-glycero-3-cytidine-5'-diphosphate + diphosphate [RHEA:45648]
  1,2-di-(9Z-octadecenoyl)-sn-glycero-3-phosphate + CTP + H(+) = 1,2-di-(9Z-octadecenoyl)-sn-glycero-3-cytidine-5'-diphosphate + diphosphate [RHEA:45676]
Step 3 of 3: phosphatidate cytidylyltransferase (EC 2.7.7.41). Genes: ENSHBUG00000005384.1 (A0A3Q2V9F2)
  a 1,2-diacyl-sn-glycero-3-phosphate + CTP + H(+) = a CDP-1,2-diacyl-sn-glycerol + diphosphate [RHEA:16229]
  1-hexadecanoyl-2-(5Z,8Z,11Z,14Z-eicosatetraenoyl)-sn-glycero-3-phosphate + CTP + H(+) = 1-hexadecanoyl-2-(5Z,8Z,11Z,14Z-eicosatetraenoyl)-sn-glycero-3-cytidine-5'-diphosphate + diphosphate [RHEA:45652]
  1-octadecanoyl-2-(4Z,7Z,10Z,13Z,16Z,19Z-docosahexaenoyl)-sn-glycero-3-phosphate + CTP + H(+) = 1-octadecanoyl-2-(4Z,7Z,10Z,13Z,16Z,19Z-docosahexaenoyl)-sn-glycero-3-cytidine-5'-diphosphate + diphosphate [RHEA:45668]
  1-octadecanoyl-2-(9Z-octadecenoyl)-sn-glycero-3-phosphate + CTP + H(+) = 1-octadecanoyl-2-(9Z-octadecenoyl)-sn-glycero-3-cytidine-5'-diphosphate + diphosphate [RHEA:45664]
  1,2-di-(9Z-octadecenoyl)-sn-glycero-3-phosphate + CTP + H(+) = 1,2-di-(9Z-octadecenoyl)-sn-glycero-3-cytidine-5'-diphosphate + diphosphate [RHEA:45676]
  1,2-di-(9Z,12Z-octadecadienoyl)-sn-glycero-3-phosphate + CTP + H(+) = 1,2-di-(9Z,12Z-octadecadienoyl)-sn-glycero-3-cytidine-5'-diphosphate + diphosphate [RHEA:45672]
  1-octadecanoyl-2-(9Z,12Z-octadecadienoyl)-sn-glycero-3-phosphate + CTP + H(+) = 1-octadecanoyl-2-(9Z,12Z-octadecadienoyl)-sn-glycero-3-cytidine-5'-diphosphate + diphosphate [RHEA:45660]
  1-octadecanoyl-2-(5Z,8Z,11Z,14Z-eicosatetraenoyl)-sn-glycero-3-phosphate + CTP + H(+) = 1-octadecanoyl-2-(5Z,8Z,11Z,14Z-eicosatetraenoyl)-sn-glycero-3-cytidine-5'-diphosphate + diphosphate [RHEA:45648]
  1,2-di-(5Z,8Z,11Z,14Z)-eicosatetraenoyl-sn-glycero-3-phosphate + CTP + H(+) = 1,2-di-(5Z,8Z,11Z,14Z-eicosatetraenoyl)-sn-glycero-3-cytidine-5'-diphosphate + diphosphate [RHEA:45656]
Step 3 of 3: phosphatidate cytidylyltransferase (EC 2.7.7.41). Genes: ENSHBUG00000022679.1 (A0A3Q2W6P1)
  a 1,2-diacyl-sn-glycero-3-phosphate + CTP + H(+) = a CDP-1,2-diacyl-sn-glycerol + diphosphate [RHEA:16229]
  1,2-di-(5Z,8Z,11Z,14Z)-eicosatetraenoyl-sn-glycero-3-phosphate + CTP + H(+) = 1,2-di-(5Z,8Z,11Z,14Z-eicosatetraenoyl)-sn-glycero-3-cytidine-5'-diphosphate + diphosphate [RHEA:45656]
  1-octadecanoyl-2-(5Z,8Z,11Z,14Z-eicosatetraenoyl)-sn-glycero-3-phosphate + CTP + H(+) = 1-octadecanoyl-2-(5Z,8Z,11Z,14Z-eicosatetraenoyl)-sn-glycero-3-cytidine-5'-diphosphate + diphosphate [RHEA:45648]
  1-octadecanoyl-2-(9Z,12Z-octadecadienoyl)-sn-glycero-3-phosphate + CTP + H(+) = 1-octadecanoyl-2-(9Z,12Z-octadecadienoyl)-sn-glycero-3-cytidine-5'-diphosphate + diphosphate [RHEA:45660]
  1-octadecanoyl-2-(9Z-octadecenoyl)-sn-glycero-3-phosphate + CTP + H(+) = 1-octadecanoyl-2-(9Z-octadecenoyl)-sn-glycero-3-cytidine-5'-diphosphate + diphosphate [RHEA:45664]
  1,2-di-(9Z,12Z-octadecadienoyl)-sn-glycero-3-phosphate + CTP + H(+) = 1,2-di-(9Z,12Z-octadecadienoyl)-sn-glycero-3-cytidine-5'-diphosphate + diphosphate [RHEA:45672]
  1-octadecanoyl-2-(4Z,7Z,10Z,13Z,16Z,19Z-docosahexaenoyl)-sn-glycero-3-phosphate + CTP + H(+) = 1-octadecanoyl-2-(4Z,7Z,10Z,13Z,16Z,19Z-docosahexaenoyl)-sn-glycero-3-cytidine-5'-diphosphate + diphosphate [RHEA:45668]
  1,2-di-(9Z-octadecenoyl)-sn-glycero-3-phosphate + CTP + H(+) = 1,2-di-(9Z-octadecenoyl)-sn-glycero-3-cytidine-5'-diphosphate + diphosphate [RHEA:45676]
  1-hexadecanoyl-2-(5Z,8Z,11Z,14Z-eicosatetraenoyl)-sn-glycero-3-phosphate + CTP + H(+) = 1-hexadecanoyl-2-(5Z,8Z,11Z,14Z-eicosatetraenoyl)-sn-glycero-3-cytidine-5'-diphosphate + diphosphate [RHEA:45652]
